Ribosome 30S subunit in Cellulosimicrobium cellulans PSBB019

Genome GCF_002162335.1 (Actinomycetota); 20 of 21 orthologous groups present.

- RpsA, Ribosomal protein S1 (COG0539): CBR64_RS19265 (WP_047232834.1, 494 aa)
- RpsB, Ribosomal protein S2 (COG0052): CBR64_RS16405 (WP_087471735.1, 327 aa)
- RpsC, Ribosomal protein S3 (COG0092): CBR64_RS13545 (WP_087471314.1, 281 aa)
- RpsD, Ribosomal protein S4 or related protein (COG0522): CBR64_RS18165 (WP_047234514.1, 208 aa)
- RpsE, Ribosomal protein S5 (COG0098): CBR64_RS13600 (WP_021480438.1, 218 aa)
- RpsF, Ribosomal protein S6 (COG0360): CBR64_RS07545 (WP_172819989.1, 96 aa)
- RpsG, Ribosomal protein S7 (COG0049): CBR64_RS13495 (WP_087471309.1, 156 aa)
- RpsH, Ribosomal protein S8 (COG0096): CBR64_RS13585 (WP_087471318.1, 132 aa)
- RpsI, Ribosomal protein S9 (COG0103): CBR64_RS13700 (WP_087471331.1, 162 aa)
- RpsJ, Ribosomal protein S10 (COG0051): CBR64_RS13510 (WP_012867945.1, 102 aa)
- RpsK, Ribosomal protein S11 (COG0100): CBR64_RS13645 (WP_021479759.1, 134 aa)
- RpsL, Ribosomal protein S12 (COG0048): CBR64_RS13490 (WP_021479869.1, 124 aa)
- RpsM, Ribosomal protein S13 (COG0099): CBR64_RS13640 (WP_021479758.1, 124 aa)
- RpsN, Ribosomal protein S14 (COG0199): CBR64_RS09410 (WP_087470692.1, 101 aa), CBR64_RS13580 (WP_021480434.1, 61 aa)
- RpsO, Ribosomal protein S15P/S13E (COG0184): CBR64_RS16560 (WP_021479897.1, 89 aa)
- RpsP, Ribosomal protein S16 (COG0228): CBR64_RS16340 (WP_087471728.1, 145 aa)
- RpsQ, Ribosomal protein S17 (COG0186): CBR64_RS13560 (WP_087471315.1, 99 aa)
- RpsR, Ribosomal protein S18 (COG0238): CBR64_RS07535 (WP_021481584.1, 78 aa)
- RpsS, Ribosomal protein S19 (COG0185): CBR64_RS13535 (WP_021479878.1, 93 aa)
- RpsT, Ribosomal protein S20 (COG0268): CBR64_RS00420 (WP_087469296.1, 86 aa)
Not found in this genome: RpsU (COG0828)
